Glycolysis in Arcobacter nitrofigilis DSM 7299

Genome GCF_000092245.1 (Campylobacterota); 8 of 18 orthologous groups present.

- Pgi, Glucose-6-phosphate isomerase (COG0166; EC 5.3.1.9): ARNIT_RS01070 (WP_013134030.1, 402 aa), ARNIT_RS01835 (WP_013134175.1, 398 aa)
  alpha-D-glucose 6-phosphate = beta-D-fructose 6-phosphate
- Fba, Fructose bisphosphate aldolase, class II (COG0191; EC 4.1.2.13): ARNIT_RS03060 (WP_013134421.1, 355 aa)
  beta-D-fructose 1,6-bisphosphate = D-glyceraldehyde 3-phosphate + dihydroxyacetone phosphate
- TpiA, Triosephosphate isomerase (COG0149; EC 5.3.1.1): ARNIT_RS02130 (WP_013134234.1, 234 aa)
  D-glyceraldehyde 3-phosphate = dihydroxyacetone phosphate
- GapA, Glyceraldehyde-3-phosphate dehydrogenase (COG0057; EC 1.2.1.12): ARNIT_RS02120 (WP_013134232.1, 332 aa)
  D-glyceraldehyde 3-phosphate + phosphate + NAD(+) = (2R)-3-phospho-glyceroyl phosphate + NADH + H(+)
- Pgk, 3-phosphoglycerate kinase (COG0126; EC 2.7.2.3): ARNIT_RS02125 (WP_013134233.1, 398 aa)
  (2R)-3-phosphoglycerate + ATP = (2R)-3-phospho-glyceroyl phosphate + ADP
- GpmI, Phosphoglycerate mutase, BPG-independent (COG0696; EC 5.4.2.12): ARNIT_RS13160 (WP_013136421.1, 491 aa)
  (2R)-2-phosphoglycerate = (2R)-3-phosphoglycerate
- Eno, Enolase (COG0148; EC 4.2.1.11): ARNIT_RS14865 (WP_013136749.1, 424 aa)
  (2R)-2-phosphoglycerate = phosphoenolpyruvate + H2O
- PykF, Pyruvate kinase (COG0469; EC 2.7.1.40): ARNIT_RS05180 (WP_013134843.1, 483 aa), ARNIT_RS13900 (WP_013136559.1, 483 aa), ARNIT_RS14755 (WP_013136727.1, 321 aa)
  pyruvate + ATP = phosphoenolpyruvate + ADP + H(+)
Not found in this genome: Glk (COG0837), Hxk (COG5026), OxdD (COG2140), PfkA (COG0205), RbsK (COG0524), Pfk2 (COG4809), Fba1 (COG3588), FbaB (COG1830), GpmA (COG0588), ApgM (COG3635)
